A KEGG organism pathway
Organism: Triplophysa rosa (Eukaryotes > Animals > Fishes > Cypriniformes)
Genes are placed on KEGG's reference pathway by orthology. The organism may not use every step.

## Interactions and regulation (reference wiring, genes placed by orthology)
* ncbp1 binds ncbp2 and upf1.
* nudt21 binds cpsf6.
* clp1 binds pcf11.
* The complex of fip1l1b/fip1l1a + cpsf3 + cpsf2 + cpsf1 + cpsf4 binds the complex of wdr33 + wdr82 + ppp1cb group (ppp1cb, ppp1caa, ppp1cab, 130545463 [PPP1C], 130559154 [PPP1C]) + ssu72.
* nxf1a/nxf1b binds nxt2.
* sympk binds the complex of cstf1 + cstf2 + cstf3.
* msi2a group (msi2a, msi2b, msi1b, dazap1, 130550921 [MSI]) binds pabpc1a group (pabpc1a, pabpc4, pabpc1b, pabpc1l, 130548385 [PABPC], 130548386 [PABPC], 130548990 [PABPC], 130550592 [PABPC], 130556263 [PABPC], 130556646 [PABPC], 130558628 [PABPC], 130564273 [PABPC]).
* etf1b/etf1a binds the complex of upf1 + upf2 + upf3a/upf3b.
* The complex of upf1 + upf2 + upf3a/upf3b binds gspt1l/gspt1.
* gspt1l/gspt1 binds pabpc1a group.
* smg1 binds ppp2cb group (ppp2cb, ppp2caa, ppp2cab, ppp2r1ba, ppp2r1bb, ppp2r2ab, ppp2r2ca, ppp2r2cb, ppp2r2ba, ppp2r2aa, ppp2r2d, ppp2r2bb, ppp2r3a, ppp2r3b, ppp2r3c, ppp2r5b, ppp2r5eb, ppp2r5d, ppp2r5ca, ppp2r5cb, ppp2r5ea, ppp2r5a) and smg7.
* smg1 activates upf1 by phosphorylation and binding.
* smg7 binds smg5 and upf1.
* smg5 binds upf1.
* ppp2cb group binds smg5 and smg6.
* smg6 binds upf1.
* hbs1l binds pelo.

## Genes
* rnmt (130567122): mRNA (guanine-N7-)-methyltransferase [K00565; EC 2.1.1.56]
* etf1b (130546364): peptide chain release factor subunit 1 [K03265]
* etf1a (130563734): peptide chain release factor subunit 1 [K03265]
* gspt1l (130562234): peptide chain release factor subunit 3 [K03267]
* gspt1 (130569606): peptide chain release factor subunit 3 [K03267]
* ppp2r1ba (130549022): protein phosphatase 2, regulatory subunit A, beta a [K03456]
* ppp2r1bb (130564988): serine/threonine-protein phosphatase 2A 65 kDa regulatory subunit A beta isoform [K03456]
* ppp2r2ab (130546260): serine/threonine-protein phosphatase 2A 55 kDa regulatory subunit B alpha isoform [K04354]
* ppp2r2ca (130553588): protein phosphatase 2, regulatory subunit B, gamma a [K04354]
* ppp2r2cb (130563519): serine/threonine-protein phosphatase 2A 55 kDa regulatory subunit B beta isoform [K04354]
* ppp2r2ba (130563626): serine/threonine-protein phosphatase 2A 55 kDa regulatory subunit B beta isoform isoform X1 [K04354]
* ppp2r2aa (130567973): serine/threonine-protein phosphatase 2A 55 kDa regulatory subunit B alpha isoform [K04354]
* ppp2r2d (130569067): serine/threonine-protein phosphatase 2A 55 kDa regulatory subunit B delta isoform [K04354]
* ppp2r2bb (130569811): protein phosphatase 2, regulatory subunit B, beta b isoform X1 [K04354]
* ppp2cb (130545706): serine/threonine-protein phosphatase 2A catalytic subunit beta isoform [K04382; EC 3.1.3.16]
* ppp2caa (130564160): protein phosphatase 2 catalytic subunit alpha a [K04382; EC 3.1.3.16]
* ppp2cab (130570660): serine/threonine-protein phosphatase 2A catalytic subunit alpha isoform [K04382; EC 3.1.3.16]
* sympk (130566095): symplekin isoform X1 [K06100]
* 130545463: LOW QUALITY PROTEIN: serine/threonine-protein phosphatase PP1-gamma catalytic subunit A-like [K06269; EC 3.1.3.16]
* 130559154: serine/threonine-protein phosphatase PP1-beta catalytic subunit [K06269; EC 3.1.3.16]
* ppp1cb (130559873): serine/threonine-protein phosphatase PP1-beta catalytic subunit [K06269; EC 3.1.3.16]
* ppp1caa (130561682): protein phosphatase 1, catalytic subunit, alpha isozyme a [K06269; EC 3.1.3.16]
* ppp1cab (130568937): protein phosphatase 1, catalytic subunit, alpha isozyme b [K06269; EC 3.1.3.16]
* pelo (130568936): protein pelota [K06965]
* smg1 (130561043): serine/threonine-protein kinase SMG1 [K08873; EC 2.7.11.1]
* smg6 (130545943): protein SMG6 [K11124; EC 3.1.-.-]
* smg5 (130558106): protein SMG5 [K11125]
* ppp2r3a (130554422): serine/threonine-protein phosphatase 2A regulatory subunit B'' subunit alpha [K11583]
* ppp2r3b (130555961): serine/threonine-protein phosphatase 2A regulatory subunit B'' subunit beta isoform X1 [K11583]
* ppp2r3c (130560435): serine/threonine-protein phosphatase 2A regulatory subunit B'' subunit gamma [K11583]
* ppp2r5b (130555602): serine/threonine-protein phosphatase 2A 56 kDa regulatory subunit beta isoform [K11584]
* ppp2r5eb (130558852): protein phosphatase 2, regulatory subunit B', epsilon isoform X1 [K11584]
* ppp2r5d (130559478): serine/threonine-protein phosphatase 2A 56 kDa regulatory subunit delta isoform [K11584]
* ppp2r5ca (130559986): serine/threonine-protein phosphatase 2A 56 kDa regulatory subunit gamma isoform isoform X1 [K11584]
* ppp2r5cb (130565404): protein phosphatase 2, regulatory subunit B', gamma b isoform X1 [K11584]
* ppp2r5ea (130565508): protein phosphatase 2, regulatory subunit B', epsilon isoform X1 [K11584]
* ppp2r5a (130565513): serine/threonine-protein phosphatase 2A 56 kDa regulatory subunit alpha isoform [K11584]
* ddx39b (130567262): DEAD (Asp-Glu-Ala-Asp) box polypeptide 39B isoform X1 [K12812; EC 5.6.2.7]
* acin1b (130551766): apoptotic chromatin condensation inducer 1b [K12875]
* acin1a (130554142): apoptotic chromatin condensation inducer in the nucleus [K12875]
* rbm8a (130557502): RNA-binding protein 8A isoform X1 [K12876]
* magoh (130567957): protein mago nashi homolog [K12877]
* alyref (130562206): THO complex subunit 4 [K12881]
* ncbp1 (130563512): nuclear cap-binding protein subunit 1 isoform X1 [K12882]
* ncbp2 (130548831): nuclear cap-binding protein subunit 2 [K12883]
* 130571046: eukaryotic initiation factor 4A-III [K13025; EC 5.6.2.7]
* fus (130561010): RNA-binding protein FUS isoform X1 [K13098]
* taf15 (130565320): TATA-binding protein-associated factor 2N isoform X1 [K13098]
* pnn (130560038): pinin [K13114]
* 130548385: polyadenylate-binding protein 4-like [K13126]
* 130548386: polyadenylate-binding protein 1-like [K13126]
* 130548990: embryonic polyadenylate-binding protein-like [K13126]
* 130550592: embryonic polyadenylate-binding protein A-like [K13126]
* 130556263: polyadenylate-binding protein 1-like isoform X1 [K13126]
* 130556646: polyadenylate-binding protein 3-like [K13126]
* pabpc1a (130557482): polyadenylate-binding protein 1A [K13126]
* 130558628: polyadenylate-binding protein 4-like [K13126]
* pabpc4 (130560797): polyadenylate-binding protein 4 isoform X1 [K13126]
* 130564273: polyadenylate-binding protein 1-like [K13126]
* pabpc1b (130566663): polyadenylate-binding protein 1b [K13126]
* pabpc1l (130568228): polyadenylate-binding protein 1-like [K13126]
* srrm1 (130560284): serine/arginine repetitive matrix protein 1 isoform X1 [K13171]
* rngtt (130565791): mRNA-capping enzyme [K13917; EC 2.7.7.50, 3.6.1.74]
* nxf1a (130564167): nuclear RNA export factor [K14284]
* nxf1b (130569939): nuclear RNA export factor [K14284]
* nxt2 (130563801): NTF2-related export protein 1/2 [K14285]
* pym1 (130567707): partner of Y14 and mago [K14294]
* casc3 (130561477): protein CASC3 [K14323]
* sap18 (130555824): histone deacetylase complex subunit SAP18 [K14324]
* rnps1 (130562106): RNA-binding protein with serine-rich domain 1 [K14325]
* upf1 (130554476): regulator of nonsense transcripts 1 [K14326; EC 5.6.2.5, 5.6.2.3]
* upf2 (130547600): regulator of nonsense transcripts 2 [K14327]
* upf3a (130556055): regulator of nonsense transcripts 3 [K14328]
* upf3b (130563747): regulator of nonsense transcripts 3 [K14328]
* papolg (130559517): poly(A) polymerase [K14376; EC 2.7.7.19]
* papola (130565896): poly(A) polymerase [K14376; EC 2.7.7.19]
* pabpn1 (130547055): polyadenylate-binding protein 2 [K14396]
* pabpn1l (130559419): polyadenylate-binding protein 2 [K14396]
* nudt21 (130562893): cleavage and polyadenylation specificity factor subunit 5 [K14397]
* cpsf6 (130547836): cleavage and polyadenylation specificity factor subunit 6/7 [K14398]
* clp1 (130563838): polyribonucleotide 5'-hydroxyl-kinase [K14399; EC 2.7.1.78]
* pcf11 (130570265): pre-mRNA cleavage complex 2 protein Pcf11 [K14400]
* cpsf1 (130566850): cleavage and polyadenylation specificity factor subunit 1 [K14401]
* cpsf2 (130565801): cleavage and polyadenylation specificity factor subunit 2 [K14402]
* cpsf3 (130565600): cleavage and polyadenylation specificity factor subunit 3 [K14403; EC 3.1.27.-]
* cpsf4 (130561588): cleavage and polyadenylation specificity factor subunit 4 [K14404]
* fip1l1b (130553615): pre-mRNA 3'-end-processing factor FIP1 [K14405]
* fip1l1a (130565440): pre-mRNA 3'-end-processing factor FIP1 [K14405]
* cstf1 (130571189): cleavage stimulation factor subunit 1 [K14406]
* cstf2 (130564002): cleavage stimulation factor subunit 2 [K14407]
* cstf3 (130563061): cleavage stimulation factor subunit 3 [K14408]
* smg7 (130554984): protein SMG7 [K14409]
* msi2a (130545895): RNA-binding protein Musashi [K14411]
* 130550921: RNA-binding protein Musashi [K14411]
* msi2b (130564404): RNA-binding protein Musashi [K14411]
* msi1b (130568457): RNA-binding protein Musashi [K14411]
* dazap1 (130571129): RNA-binding protein Musashi [K14411]
* hbs1l (130572045): elongation factor 1 alpha-like protein [K14416]
* wdr82 (130557269): COMPASS component SWD2 [K14962]
* wdr33 (130554128): polyadenylation factor subunit 2 [K15542]
* ssu72 (130548688): RNA polymerase II subunit A C-terminal domain phosphatase SSU72 [K15544; EC 3.1.3.16]
* ddx19a (130545164): ATP-dependent RNA helicase DDX19/DBP5 [K18655; EC 5.6.2.7]
* ddx19b (130571720): ATP-dependent RNA helicase DDX19/DBP5 [K18655; EC 5.6.2.7]
* gle1 (130568492): nucleoporin GLE1 [K18723]
* tardbpa (130545395): TAR DNA-binding protein 43 [K23600]
* tardbpb (130556667): TAR DNA-binding protein 43 [K23600]

Name of this pathway: mRNA surveillance pathway - Triplophysa rosa
KEGG pathway tros03015
Class: Genetic Information Processing > Translation
